Organism: Chitinophaga agrisoli. Proteins placed by automatic annotation (unreviewed entries).

Member: D-glycero-beta-D-manno-heptose-7-phosphate kinase (EC 2.7.1.167); D-glycero-beta-D-manno-heptose 1-phosphate adenylyltransferase (EC 2.7.7.70). Genes: hldE (F0L74_10225, A0A5B2VUZ9)
  D-glycero-beta-D-manno-heptose 7-phosphate + ATP = D-glycero-beta-D-manno-heptose 1,7-bisphosphate + ADP + H(+) [RHEA:27473]
  D-glycero-beta-D-manno-heptose 1-phosphate + ATP + H(+) = ADP-D-glycero-beta-D-manno-heptose + diphosphate [RHEA:27465]
Member: lipid IVA 3-deoxy-D-manno-octulosonic acid transferase (EC 2.4.99.12). Genes: F0L74_16225 (A0A5B2VS02)
  lipid IVA (E. coli) + CMP-3-deoxy-beta-D-manno-octulosonate = alpha-Kdo-(2->6)-lipid IVA (E. coli) + CMP + H(+) [RHEA:28066]

Pathway: LPS core biosynthesis (bacterial outer membrane biogenesis) in Chitinophaga agrisoli.
